AGORA2 Odoribacter laneus YIT 12061: Vitamin B2 metabolism
Organism: Odoribacter laneus YIT 12061
14 reactions and 14 genes.
Reactions are grouped by the subsystem they have in other AGORA2 strains.

- D-ribulose 5-phosphate(2-) => 3,4-dihydroxy-2-butanone 4-phosphate + Formate + proton in the cytoplasm. 3,4-Dihydroxy-2-butanone-4-phosphate synthase (EC 4.1.99.12), encoded by 742817.3.1997_7.peg.
- 4-(1-D-Ribitylamino)-5-aminouracil + 3,4-dihydroxy-2-butanone 4-phosphate => 6,7-Dimethyl-8-(1-D-ribityl)lumazine + 2 Water + hydrogenphosphate in the cytoplasm. riboflavin synthase (EC 2.5.1.9), encoded by 742817.3.1996_8.peg.
- 2 6,7-Dimethyl-8-(1-D-ribityl)lumazine => 4-(1-D-Ribitylamino)-5-aminouracil + Riboflavin in the cytoplasm. riboflavin synthase (EC 2.5.1.9), encoded by 742817.3.1998_10.peg.
- ATP + Riboflavin => ADP + FMN + proton in the cytoplasm. Riboflavin Kinase (EC 2.7.1.26), encoded by 742817.3.2902_17_19.peg.
- ATP + FMN + proton => Flavin adenine dinucleotide oxidized + Diphosphate in the cytoplasm. FMN Adenylyltransferase (EC 2.7.7.2), encoded by 742817.3.2902_17_19.peg.
- 4 Fe2+ + 4 proton + O2 => 4 Fe3+ + 2 Water in the cytoplasm. Ferroxidase (EC 1.16.3.1), encoded by g.27487.CDS.3255 or g.27487.CDS.2944.
- GTP + 3 Water => 2,5-Diamino-6-hydroxy-4-(5-phosphoribosylamino)-pyrimidine + Formate + 2 proton + Diphosphate in the cytoplasm. GTP cyclohydrolase II (EC 3.5.4.25), encoded by 742817.3.1997_7.peg.
- 2,5-Diamino-6-hydroxy-4-(5-phosphoribosylamino)-pyrimidine + Water + proton => 5-Amino-6-(5-phosphoribosylamino)uracil + Ammonium in the cytoplasm. diaminohydroxyphosphoribosylaminopyrimidine deaminase (EC 3.5.4.26), encoded by (g.27487.CDS.1453 and g.27487.CDS.1453) or g.27487.CDS.1306.
- 5-Amino-6-(5-phosphoribosylamino)uracil + proton + Nicotinamide adenine dinucleotide phosphate - reduced => 5-Amino-6-(5-phosphoribitylamino)uracil + Nicotinamide adenine dinucleotide phosphate in the cytoplasm. 5-amino-6-(5-phosphoribosylamino)uracil reductase (EC 1.1.1.193), encoded by 742817.3.1999_2_5.peg.
- 5-Amino-6-(5-phosphoribitylamino)uracil + Water => 4-(1-D-Ribitylamino)-5-aminouracil + hydrogenphosphate in the cytoplasm. pyrimidine phosphatase (EC 3.1.3.-), no gene assigned.
- GTP + 3 Water => 2,5-Diamino-6-(ribosylamino)-4-(3H)-pyrimidinone 5-phosphate + Formate + 2 proton + Diphosphate in the cytoplasm. GTP cyclohydrolase II (25drapp) (EC 3.5.4.25), encoded by 742817.3.peg.1997.
- 2,5-Diamino-6-(ribosylamino)-4-(3H)-pyrimidinone 5-phosphate + Water + proton => 5-Amino-6-(5-phosphoribosylamino)uracil + Ammonium in the cytoplasm. diaminohydroxyphosphoribosylaminopryrimidine deaminase (25drapp) (EC 3.5.4.26), encoded by 742817.3.1999_2_5.peg.
- ATP + GTP => AMP + Guanosine 3-diphosphate 5-triphosphate + proton in the cytoplasm. GTP diphosphokinase (EC 2.7.6.5), encoded by g.27487.CDS.1081 or g.27487.CDS.2000.
- Water + NMN => hydrogenphosphate + N-Ribosylnicotinamide in the cytoplasm. 5-Nucleotidase (dTMP) (EC 3.1.3.35, 3.1.3.5, 3.1.3.89), encoded by g.27487.CDS.345 or g.27487.CDS.3218.

Genes: 742817.3.1999_2_5.peg, 742817.3.1997_7.peg, g.27487.CDS.1453, g.27487.CDS.1306, g.27487.CDS.3255, g.27487.CDS.2944, 742817.3.2902_17_19.peg, 742817.3.peg.1997, g.27487.CDS.1081, g.27487.CDS.2000, g.27487.CDS.345, g.27487.CDS.3218, 742817.3.1996_8.peg, 742817.3.1998_10.peg